Regulon: Vradi06g06770 targets
Species: Vigna radiata
Database: PlantRegMap
Method: promoter scan with the factor's binding motif, no further support

Genes with the motif in their promoter (247):
Vradi03g04980, Vradi10g00180, Vradi02g01050, Vradi01g01590, Vradi0083s01350, Vradi04g09340, Vradi0147s00010, Vradi11g08830, Vradi05g06890, Vradi06g16480, Vradi07g02710, Vradi11g13370, Vradi0007s01730, Vradi08g07840, Vradi07g18930, Vradi05g22870, Vradi0304s00060, Vradi08g13960, Vradi04g10010, Vradi05g14930, Vradi11g05380, Vradi05g17630, Vradi07g24340, Vradi06g05190, Vradi07g29300,
Vradi05g06820, Vradi01g13280, Vradi05g09580, Vradi05g07200, Vradi04g08930, Vradi07g15820, Vradi08g22440, Vradi09g04330, Vradi0381s00070, Vradi11g09850, Vradi04g04190, Vradi07g31150, Vradi10g09150, Vradi10g02740, Vradi01g10240, Vradi02g03470, Vradi04g00820, Vradi08g11630, Vradi0259s00180, Vradi07g27640, Vradi0239s00050, Vradi09g04860, Vradi02g08090, Vradi08g12220, Vradi05g07820,
Vradi06g15400, Vradi04g11610, Vradi10g03710, Vradi0209s00070, Vradi03g07020, Vradi0146s00120, Vradi01g14670, Vradi06g13950, Vradi07g13840, Vradi02g10970, Vradi02g11490, Vradi11g09560, Vradi0180s00010, Vradi0007s01510, Vradi10g12690, Vradi06g08060, Vradi10g07940, Vradi07g16620, Vradi10g10150, Vradi07g13870, Vradi07g21160, Vradi07g15090, Vradi05g02530, Vradi05g06100, Vradi07g20360,
Vradi04g07120, Vradi0086s00670, Vradi07g20790, Vradi06g10240, Vradi04g02720, Vradi06g00050, Vradi01g04750, Vradi11g03210, Vradi0154s00100, Vradi03g01510, Vradi0171s00240, Vradi10g07870, Vradi05g07760, Vradi01g01570, Vradi06g08160, Vradi05g17530, Vradi05g21760, Vradi05g08590, Vradi09g01000, Vradi07g26190, Vradi06g15160, Vradi08g12300, Vradi07g13330, Vradi10g01890, Vradi06g07220,
Vradi08g12280, Vradi0134s00570, Vradi04g05800, Vradi0364s00100, Vradi07g25290, Vradi02g07520, Vradi0221s00090, Vradi01g09370, Vradi0212s00070, Vradi07g21000, Vradi0361s00030, Vradi05g21750, Vradi1848s00010, Vradi05g11790, Vradi0327s00070, Vradi10g11650, Vradi01g12180, Vradi07g29280, Vradi01g12510, Vradi01g09290, Vradi07g09320, Vradi0007s00980, Vradi01g03240, Vradi11g02720, Vradi06g03740,
Vradi0007s00790, Vradi01g13820, Vradi02g05250, Vradi0359s00040, Vradi02g04330, Vradi03g03840, Vradi11g06230, Vradi05g17040, Vradi08g09860, Vradi0137s00140, Vradi05g10140, Vradi08g09840, Vradi07g27080, Vradi07g23680, Vradi10g02840, Vradi04g09310, Vradi0179s00160, Vradi05g23160, Vradi02g02940, Vradi10g01660, Vradi08g20210, Vradi11g07250, Vradi05g23260, Vradi04g09540, Vradi01g12200,
Vradi08g03670, Vradi06g15910, Vradi0160s00330, Vradi11g00270, Vradi03g03280, Vradi06g05390, Vradi10g07180, Vradi0154s00060, Vradi08g15340, Vradi08g23380, Vradi04g10580, Vradi08g14790, Vradi01g14510, Vradi0083s00520, Vradi08g05390, Vradi11g10770, Vradi03g02750, Vradi04g01200, Vradi11g08140, Vradi08g01070, Vradi07g23180, Vradi03g02260, Vradi06g03630, Vradi0048s00430, Vradi0399s00080,
Vradi10g06850, Vradi11g10550, Vradi10g10700, Vradi10g07070, Vradi0161s00400, Vradi09g06040, Vradi07g31140, Vradi09g04290, Vradi04g09550, Vradi0095s00020, Vradi07g07890, Vradi06g01410, Vradi0137s00300, Vradi07g26560, Vradi08g08610, Vradi07g11060, Vradi11g08770, Vradi11g05300, Vradi08g01240, Vradi09g07620, Vradi07g10180, Vradi0051s00080, Vradi09g06880, Vradi07g26330, Vradi0198s00060,
Vradi0051s00190, Vradi07g29670, Vradi06g02800, Vradi03g06900, Vradi06g16290, Vradi09g05830, Vradi08g00730, Vradi08g03210, Vradi11g06810, Vradi10g09980, Vradi0227s00050, Vradi11g05350, Vradi07g02450, Vradi11g01410, Vradi0214s00030, Vradi05g04730, Vradi06g02720, Vradi0083s01200, Vradi08g07310, Vradi08g20760, Vradi0246s00340, Vradi04g10570, Vradi01g13830, Vradi01g07550, Vradi09g03390,
Vradi08g12250, Vradi05g11380, Vradi08g10680, Vradi0083s00420, Vradi07g13780, Vradi01g11450, Vradi07g15130, Vradi05g01250, Vradi07g05420, Vradi02g09280, Vradi07g05430, Vradi08g14070, Vradi03g09340, Vradi04g05050, Vradi02g12450, Vradi07g29060, Vradi03g09710, Vradi0262s00060, Vradi08g15550, Vradi01g06730, Vradi07g06860, Vradi07g24230
